# Protein modification > phosphorylation > TKL kinase superfamily > PERK-related kinase

Organism: Arabidopsis thaliana
Source: MapMan bin assignment (Mercator4 X4, Ensembl Plants 39)

Genes assigned to this bin (3):
- AT1G55200 (kinase with adenine nucleotide alpha hydrolases-like domain-containing protein)
- AT3G13690 (kinase with adenine nucleotide alpha hydrolases-like domain-containing protein)
- AT5G56790 (Protein kinase superfamily protein)

Identifier: 18.8.1.32
Parent bin: Protein modification > phosphorylation > TKL kinase superfamily
